A KEGG organism pathway
Organism: Myotis brandtii (Brandt's bat) (Eukaryotes > Animals > Mammals > Chiroptera)
The steps and any description are KEGG's general ones. This genome's genes are matched to them by orthology.

## Interactions and regulation (reference wiring, genes placed by orthology)
- CRH/106724162 [CRH] activates CRHR1/CRHR2.
- CRHR1/CRHR2 activates 102252262 [GNAS]/102255448 [GNAS].
- 102252262 [GNAS]/102255448 [GNAS] activates ADCY1 group (ADCY1, ADCY2, ADCY3, ADCY4, ADCY5, ADCY6, ADCY7, ADCY8, ADCY9).
- ADCY1 group activates 3',5'-Cyclic AMP.
- 3',5'-Cyclic AMP activates PRKACB/PRKACA.
- PRKACB/PRKACA activates CACNA1C group (CACNA1C, CACNA1D, CACNA1F, CACNA1S).
- PRKACB/PRKACA activates RAP1A/RAP1B and CREB1 group (CREB1, ATF2, ATF4, CREB3, CREB3L1, CREB3L2, CREB3L3, CREB3L4, CREB5, ATF6B) by phosphorylation.
- RAP1A/RAP1B activates BRAF.
- BRAF activates MAP2K1/MAP2K2 by phosphorylation.
- MAP2K1/MAP2K2 activates MAPK1/MAPK3 by phosphorylation.
- MAPK1/MAPK3 activates NR4A1 by phosphorylation.
- The complex of MEN1 + ASH2L group (ASH2L, RBBP5, WDR5B, WDR5, KMT2A, KMT2D) induces expression of CDKN2C, CDKN2B, CDKN2A and CDKN1B.
- CDKN2A inhibits the complex of CCND1 + CDK4/CDK6.
- The complex of CCND1 + CDK4/CDK6 phosphorylates RB1.
- RB1 has lost its interaction with E2F1/E2F2/E2F3.
- CDKN2B inhibits the complex of CCND1 + CDK4/CDK6.
- CDKN2C inhibits the complex of CCND1 + CDK4/CDK6.
- CDKN1B inhibits the complex of CDK2 + CCNE2.
- The complex of CDK2 + CCNE2 phosphorylates RB1.
- RASD1 has lost its interaction with GNAI3/GNAI2/GNAI1.
- GNAI3/GNAI2/GNAI1 inhibits ADCY1 group.
- Calcium cation activates CAMK2D group (CAMK2D, CAMK2A, CAMK2B, CAMK2G).
- CAMK2D group activates RAP1A/RAP1B.
- 2,3,7,8-Tetrachlorodibenzodioxin binds the complex of AHR + AIPL1 group (AIPL1, 102252765 [AIP], 102253077 [AIP], 106723812 [AIP]).
- The complex of AHR + ARNT induces expression of CDKN1B.
- CDKN1A inhibits the complex of CDK2 + CCNE2.
- USP8 activates EGFR.
- EGFR indirectly activates MAPK1/MAPK3.
- AGT activates AGTR1.
- AGTR1 activates GNAQ/GNA11.
- GNAQ/GNA11 activates PLCB3 group (PLCB3, PLCB1, PLCB4, PLCB2).
- PLCB3 group activates D-myo-Inositol 1,4,5-trisphosphate.
- D-myo-Inositol 1,4,5-trisphosphate activates ITPR1/ITPR2/ITPR3.
- MC2R activates 102252262 [GNAS]/102255448 [GNAS].
- PRKACB/PRKACA inhibits 102263619 [KCNK2].
- PRKACB/PRKACA activates NR5A1, NR4A1, SP1, PBX1 and CREB1 group.
- NR5A1 induces expression of 102259343 [CYP17A], STAR and NCEH1.
- CREB1 group induces expression of STAR, 102259343 [CYP17A] and NCEH1.
- PBX1 induces expression of 102259343 [CYP17A], STAR and NCEH1.
- SP1 induces expression of 102259343 [CYP17A], STAR and NCEH1.
- NR4A1 induces expression of 102259343 [CYP17A], STAR and NCEH1.
- Calcium cation inhibits 102263619 [KCNK2].
- WNT2B group (WNT2B, WNT2, WNT3, WNT3A, WNT4, WNT5A, WNT5B, WNT6, WNT7A, WNT7B, WNT8A, WNT8B, WNT9B, WNT9A, WNT10B, WNT10A, WNT11, WNT16, WNT1) activates FZD7 group (FZD7, FZD1, FZD2, FZD3, FZD4, FZD8, FZD5, FZD6, FZD10, FZD9).
- FZD7 group activates DVL1/DVL3/DVL2.
- DVL1/DVL3/DVL2 inhibits GSK3B.
- GSK3B inhibits the complex of APC2/APC + AXIN1/AXIN2 + CTNNB1 by phosphorylation.
- The complex of APC2/APC + AXIN1/AXIN2 + CTNNB1 activates TCF7 group (TCF7, TCF7L1, TCF7L2, LEF1).

## Genes
- HSD3B2 (106723550): hydroxy-delta-5-steroid dehydrogenase, 3 beta- and steroid delta-isomerase 2 [K00070; EC 1.1.1.145, 5.3.3.1]
- WNT2B (102255951): Wnt family member 2B [K00182]
- WNT2 (102261227): Wnt family member 2 [K00182]
- WNT3 (102240785): Wnt family member 3 [K00312]
- WNT3A (102244362): Wnt family member 3A [K00312]
- WNT4 (102240589): Wnt family member 4 [K00408]
- WNT5A (102240132): Wnt family member 5A [K00444]
- WNT5B (102241642): Wnt family member 5B [K00444]
- WNT6 (102256374): Wnt family member 6 [K00445]
- 102241006: cholesterol side-chain cleavage enzyme, mitochondrial [K00498; EC 1.14.15.6]
- 102259343: steroid 17-alpha-hydroxylase/17,20 lyase [K00512; EC 1.14.14.19, 1.14.14.32]
- 102254156: steroid 21-hydroxylase [K00513; EC 1.14.14.16]
- WNT7A (102249626): Wnt family member 7A [K00572]
- WNT7B (102257706): Wnt family member 7B [K00572]
- WNT8A (102255244): Wnt family member 8A [K00714]
- WNT8B (102260194): Wnt family member 8B [K00714]
- WNT9B (102240485): Wnt family member 9B [K01064]
- WNT9A (102244068): Wnt family member 9A [K01064]
- WNT10B (102245559): Wnt family member 10B [K01357]
- WNT10A (102256067): Wnt family member 10A [K01357]
- WNT11 (102243634): Wnt family member 11 [K01384]
- WNT16 (102247057): Wnt family member 16 [K01558]
- FH (102258688): fumarate hydratase [K01679; EC 4.2.1.2]
- APC2 (102243742): APC2, WNT signaling pathway regulator [K02085]
- APC (102246124): APC, WNT signaling pathway regulator [K02085]
- CDK4 (102261527): cyclin dependent kinase 4 [K02089; EC 2.7.11.22]
- CDK6 (102258140): cyclin dependent kinase 6 [K02091; EC 2.7.11.22]
- CTNNB1 (102252849): catenin beta 1 [K02105]
- AXIN1 (102248340): axin 1 [K02157]
- CDK2 (102256122): cyclin dependent kinase 2 [K02206; EC 2.7.11.22]
- FZD2 (102240100): frizzled class receptor 2 [K02235]
- FZD3 (102250456): frizzled class receptor 3 [K02329]
- DVL1 (102242768): dishevelled segment polarity protein 1 [K02353]
- DVL3 (102247666): dishevelled segment polarity protein 3 [K02353]
- DVL2 (102263975): dishevelled segment polarity protein 2 [K02353]
- FZD4 (102238804): frizzled class receptor 4 [K02354]
- FZD8 (102254257): frizzled class receptor 8 [K02375]
- FZD5 (102261392): frizzled class receptor 5 [K02375]
- FZD6 (102241703): frizzled class receptor 6 [K02376]
- FZD7 (102254143): frizzled class receptor 7 [K02432]
- FZD1 (102255722): frizzled class receptor 1 [K02432]
- TCF7 (102250528): transcription factor 7 (T-cell specific, HMG-box) [K02620]
- FZD10 (102243449): frizzled class receptor 10 [K02842]
- FZD9 (102255327): frizzled class receptor 9 [K02842]
- GSK3B (102248758): glycogen synthase kinase 3 beta [K03083; EC 2.7.11.26]
- WNT1 (102245856): Wnt family member 1 [K03209]
- AGTR1 (102245101): angiotensin II receptor type 1 [K04166]
- MC2R (102244928): melanocortin 2 receptor [K04200]
- PRKACB (102244919): protein kinase cAMP-activated catalytic subunit beta [K04345; EC 2.7.11.11]
- PRKACA (102252927): protein kinase cAMP-activated catalytic subunit alpha [K04345; EC 2.7.11.11]
- RAP1A (102258771): RAP1A, member of RAS oncogene family [K04353]
- EGFR (102257758): epidermal growth factor receptor [K04361; EC 2.7.10.1]
- BRAF (102260644): B-Raf proto-oncogene, serine/threonine kinase [K04365; EC 2.7.11.1]
- MAP2K1 (102240696): mitogen-activated protein kinase kinase 1 [K04368; EC 2.7.12.2]
- MAP2K2 (102245571): mitogen-activated protein kinase kinase 2 [K04369; EC 2.7.12.2]
- MAPK1 (102245641): mitogen-activated protein kinase 1 [K04371; EC 2.7.11.24]
- MAPK3 (102255250): mitogen-activated protein kinase 3 [K04371; EC 2.7.11.24]
- ATF4 (102238786): activating transcription factor 4 [K04374]
- AXIN2 (102260435): axin 2 [K04385]
- ATF2 (102241887): activating transcription factor 2 [K04450]
- NR4A1 (102245718): nuclear receptor subfamily 4 group A member 1 [K04465]
- TCF7L1 (102240393): transcription factor 7 like 1 [K04490]
- TCF7L2 (102245737): transcription factor 7 like 2 [K04491]
- LEF1 (102255910): lymphoid enhancer binding factor 1 [K04492]
- CCND1 (102263484): cyclin D1 [K04503]
- CAMK2D (102252254): calcium/calmodulin dependent protein kinase II delta [K04515; EC 2.7.11.17]
- CAMK2A (102257317): calcium/calmodulin dependent protein kinase II alpha [K04515; EC 2.7.11.17]
- CAMK2B (102260966): calcium/calmodulin dependent protein kinase II beta [K04515; EC 2.7.11.17]
- CAMK2G (102262365): calcium/calmodulin dependent protein kinase II gamma [K04515; EC 2.7.11.17]
- CRHR1 (102259439): corticotropin releasing hormone receptor 1 [K04578]
- CRHR2 (102263180): corticotropin releasing hormone receptor 2 [K04579]
- GNAI3 (102239557): G protein subunit alpha i3 [K04630]
- GNAI2 (102249318): G protein subunit alpha i2 [K04630]
- GNAI1 (102256872): G protein subunit alpha i1 [K04630]
- 102252262: guanine nucleotide-binding protein G(s) subunit alpha isoforms short [K04632]
- 102255448: neuroendocrine secretory protein 55 [K04632]
- GNAQ (102247263): G protein subunit alpha q [K04634]
- GNA11 (102259944): G protein subunit alpha 11 [K04635]
- SP1 (102256096): Sp1 transcription factor [K04684]
- CDKN2B (102260903): cyclin dependent kinase inhibitor 2B [K04685]
- CACNA1C (102240225): calcium voltage-gated channel subunit alpha1 C [K04850]
- CACNA1D (102259218): calcium voltage-gated channel subunit alpha1 D [K04851]
- CACNA1F (102260789): calcium voltage-gated channel subunit alpha1 F [K04853]
- CACNA1G (102248140): calcium voltage-gated channel subunit alpha1 G [K04854]
- CACNA1H (102244636): calcium voltage-gated channel subunit alpha1 H [K04855]
- CACNA1S (102243265): calcium voltage-gated channel subunit alpha1 S [K04857]
- KCNA4 (102245144): potassium voltage-gated channel Shaker-related subfamily A member 4 [K04877]
- 102263619: potassium channel subfamily K member 2 [K04913]
- KCNK3 (102259834): potassium channel subfamily K member 3 [K04914]
- ITPR1 (102262150): inositol 1,4,5-trisphosphate receptor type 1 [K04958]
- ITPR2 (102256216): inositol 1,4,5-trisphosphate receptor type 2 [K04959]
- ITPR3 (102241889): inositol 1,4,5-trisphosphate receptor type 3 [K04960]
- CRH (102257606): corticotropin releasing hormone [K05256]
- 106724162: corticoliberin-like [K05256]
- PLCB3 (102238655): phospholipase C beta 3 [K05858; EC 3.1.4.11]
- PLCB1 (102240650): phospholipase C beta 1 [K05858; EC 3.1.4.11]
- PLCB4 (102241255): phospholipase C beta 4 [K05858; EC 3.1.4.11]
- PLCB2 (102254054): phospholipase C beta 2 [K05858; EC 3.1.4.11]
- CREB1 (102246867): cAMP responsive element binding protein 1 [K05870]
- RB1 (102251785): RB transcriptional corepressor 1 [K06618]
- E2F3 (102259711): E2F transcription factor 3 [K06620]
- CDKN2A (102260311): cyclin-dependent kinase inhibitor 2A [K06621]
- CDKN2C (102257630): cyclin dependent kinase inhibitor 2C [K06622]
- CDKN1B (102252017): cyclin dependent kinase inhibitor 1B [K06624]
- CDKN1A (102245891): cyclin dependent kinase inhibitor 1A [K06625]
- CCNE2 (102248984): cyclin E2 [K06626]
- RAP1B (102254910): RAP1B, member of RAS oncogene family [K07836]
- RASD1 (102254891): RAS, dexamethasone-induced Ras-related protein 1 [K07843]
- ADCY1 (102257679): adenylate cyclase 1 [K08041; EC 4.6.1.1]
- ADCY2 (102260356): adenylate cyclase 2 [K08042; EC 4.6.1.1]
- ADCY3 (102261014): adenylate cyclase 3 [K08043; EC 4.6.1.1]
- ADCY4 (102247996): adenylate cyclase 4 [K08044; EC 4.6.1.1]
- ADCY5 (102257731): adenylate cyclase 5 [K08045; EC 4.6.1.1]
- ADCY6 (102248773): adenylate cyclase 6 [K08046; EC 4.6.1.1]
- ADCY7 (102253549): adenylate cyclase 7 [K08047; EC 4.6.1.1]
- ADCY8 (102249345): adenylate cyclase 8 [K08048; EC 4.6.1.1]
- ADCY9 (102248953): adenylate cyclase 9 [K08049; EC 4.6.1.1]
- NR5A1 (106723918): nuclear receptor subfamily 5 group A member 1 [K08560]
- CREB5 (102240701): cAMP responsive element binding protein 5 [K09047]
- CREB3 (102241829): cAMP responsive element binding protein 3 [K09048]
- CREB3L1 (102244833): cAMP responsive element binding protein 3 like 1 [K09048]
- CREB3L2 (102245296): cAMP responsive element binding protein 3 like 2 [K09048]
- CREB3L3 (102251355): cAMP responsive element binding protein 3 like 3 [K09048]
- CREB3L4 (102258024): cAMP responsive element binding protein 3 like 4 [K09048]
- ATF6B (102261840): activating transcription factor 6 beta [K09049]
- AHR (102260722): aryl hydrocarbon receptor [K09093]
- ARNT (102258023): aryl hydrocarbon receptor nuclear translocator [K09097]
- KMT2A (102246785): lysine methyltransferase 2A [K09186; EC 2.1.1.354]
- KMT2D (102244965): lysine methyltransferase 2D [K09187; EC 2.1.1.354]
- PBX1 (102241711): PBX homeobox 1 [K09355]
- E2F2 (102256714): E2F transcription factor 2 [K09389]
- AGT (102262829): angiotensinogen [K09821]
- USP8 (102256880): ubiquitin specific peptidase 8 [K11839; EC 3.4.19.12]
- LDLR (102246709): low density lipoprotein receptor [K12473]
- PDE11A (102247776): phosphodiesterase 11A [K13298; EC 3.1.4.17, 3.1.4.35]
- SCARB1 (102245816): scavenger receptor class B member 1 [K13885]
- NCEH1 (102261543): neutral cholesterol ester hydrolase 1 [K14349; EC 3.1.1.-]
- RBBP5 (102254870): RB binding protein 5, histone lysine methyltransferase complex subunit [K14961]
- WDR5B (102258638): WD repeat domain 5B [K14963]
- WDR5 (102259721): WD repeat domain 5 [K14963]
- ASH2L (102249162): ASH2 like histone lysine methyltransferase complex subunit [K14964]
- MEN1 (102259887): menin 1 [K14970]
- ORAI1 (102253522): ORAI calcium release-activated calcium modulator 1 [K16056]
- STAR (102250960): steroidogenic acute regulatory protein, mitochondrial [K16931]
- E2F1 (102242618): E2F transcription factor 1 [K17454]
- 102252765: AH receptor-interacting protein-like [K17767]
- 102253077: AH receptor-interacting protein [K17767]
- AIPL1 (102258478): aryl hydrocarbon receptor interacting protein like 1 [K17767]
- 106723812: AH receptor-interacting protein-like [K17767]
- PDE8B (102242489): phosphodiesterase 8B [K18437; EC 3.1.4.53]
- PDE8A (102250875): phosphodiesterase 8A [K18437; EC 3.1.4.53]
- 102254397: high affinity cAMP-specific and IBMX-insensitive 3',5'-cyclic phosphodiesterase 8A [K18437; EC 3.1.4.53]
- ARMC5 (102243137): armadillo repeat-containing protein 5 [K22499]

The pathway described above: Cushing syndrome - Myotis brandtii (Brandt's bat)
KEGG pathway myb04934
Class: Human Diseases > Endocrine and metabolic disease

Cushing syndrome (CS) is a rare disorder resulting from prolonged exposure to excess glucocorticoids via exogenous and endogenous sources. The typical clinical features of CS are related to hypercortisolism and include accumulation of central fat, moon facies, neuromuscular weakness, osteoporosis or bone fractures, metabolic complications, and mood changes. Traditionally, endogenous CS is classified as adrenocorticotropic hormone (ACTH)-dependent (about 80%) or ACTH- independent (about 20%). Among ACTH-dependent forms, pituitary corticotroph adenoma (Cushing's disease) is most common. Most pituitary tumors are sporadic, resulting from monoclonal expansion of a single mutated cell. Recently recurrent activating somatic driver mutations in the ubiquitin-specific protease 8 gene (USP8) were identified in almost half of corticotroph adenoma. Germline mutations in MEN1 (encoding menin), AIP (encoding aryl-hydrocarbon receptor-interacting protein), PRKAR1A (encoding cAMP-dependent protein kinase type I alpha regulatory subunit) and CDKN1B (encoding cyclin-dependent kinase inhibitor 1B; also known as p27 Kip1) have been identified in familial forms of pituitary adenomas. However, the frequency of familial pituitary adenomas is less than 5% in patients with pituitary adenomas. Among ACTH-independent CS, adrenal adenoma is most common. Rare adrenal causes of CS include primary bilateral macronodular adrenal hyperplasia (BMAH) or primary pigmented nodular adrenocortical disease (PPNAD).
